Regulon: BnaC03g71220D targets
Species: Brassica napus
Database: PlantRegMap
Method: promoter motif matches that lie in conserved elements or pass the FunTFBS conservation filter

Targets with a functional binding site (FunTFBS) (45):
BnaA05g10720D, BnaA09g48620D, BnaCnng57210D, BnaA10g09940D, BnaC08g05800D, BnaC05g50260D, BnaA04g00830D, BnaA03g34950D, BnaC03g69900D, BnaA02g12730D, BnaA03g31170D, BnaA09g26860D, BnaA10g22730D, BnaA10g04960D, BnaA09g40120D, BnaC09g32390D, BnaC02g04700D, BnaC08g04330D, BnaCnng23400D, BnaC03g38240D, BnaC08g18120D, BnaC07g39340D, BnaC08g22490D, BnaC08g35620D, BnaA06g00360D,
BnaC05g20500D, BnaC03g73810D, BnaA08g25960D, BnaA04g28640D, BnaA10g22740D, BnaA03g20940D, BnaC07g16490D, BnaA06g05230D, BnaA02g01580D, BnaA09g21150D, BnaC07g02560D, BnaA07g15870D, BnaA03g09150D, BnaA10g16580D, BnaA08g01010D, BnaC09g23530D, BnaA09g31660D, BnaC05g08150D, BnaC05g20510D, BnaC03g10170D
